Coenzyme metabolism > tetrahydrofolate metabolism
Oropetium thomaeum, MapMan bin assignment (PLAZA 5.0)

Identifier: 7.5
Parent bin: Coenzyme metabolism
Child terms with annotated genes: Coenzyme metabolism > tetrahydrofolate metabolism > p-aminobenzoate biosynthesis (4); Coenzyme metabolism > tetrahydrofolate metabolism > pterin biosynthesis (3); Coenzyme metabolism > tetrahydrofolate metabolism > bifunctional dihydropterin diphosphokinase and dihydropteroate synthase (1); Coenzyme metabolism > tetrahydrofolate metabolism > dihydrofolate synthetase (1); Coenzyme metabolism > tetrahydrofolate metabolism > dihydrofolate reductase (1); Coenzyme metabolism > tetrahydrofolate metabolism > folyl-polyglutamate synthetase (2); Coenzyme metabolism > tetrahydrofolate metabolism > tetrahydrofolate (THF) interconversions (11); Coenzyme metabolism > tetrahydrofolate metabolism > gamma-glutamyl hydrolase (GGH) (1); Coenzyme metabolism > tetrahydrofolate metabolism > tetrahydrofolate deformylase (PURU) (2)

Coenzyme metabolism > tetrahydrofolate metabolism > p-aminobenzoate biosynthesis (4):
Ot_Chr1_g19114, Ot_Chr2_g16276, Ot_Chr3_g17757, Ot_Chr5_g14118

Coenzyme metabolism > tetrahydrofolate metabolism > pterin biosynthesis (3):
Ot_Chr9_g14507, Ot_Chr2_g06392, Ot_Chr6_g01970

Coenzyme metabolism > tetrahydrofolate metabolism > bifunctional dihydropterin diphosphokinase and dihydropteroate synthase (1):
Ot_Chr7_g10559

Coenzyme metabolism > tetrahydrofolate metabolism > dihydrofolate synthetase (1):
Ot_Chr10_g26144

Coenzyme metabolism > tetrahydrofolate metabolism > dihydrofolate reductase (1):
Ot_Chr10_g26924

Coenzyme metabolism > tetrahydrofolate metabolism > folyl-polyglutamate synthetase (2):
Ot_Chr1_g09415, Ot_Chr4_gn35358

Coenzyme metabolism > tetrahydrofolate metabolism > tetrahydrofolate (THF) interconversions (11):
Ot_Chr2_g10862, Ot_Chr5_gn36270, Ot_Chr2_g10871, Ot_Chr2_gn32256, Ot_Chr7_g16644, Ot_Chr2_g06128, Ot_Chr1_g14192, Ot_Chr2_g05735, Ot_Chr2_gn32700, Ot_Chr10_g17046, Ot_Chr5_g02943

Coenzyme metabolism > tetrahydrofolate metabolism > gamma-glutamyl hydrolase (GGH) (1):
Ot_Chr5_g03574

Coenzyme metabolism > tetrahydrofolate metabolism > tetrahydrofolate deformylase (PURU) (2):
Ot_Chr5_g02984, Ot_Chr4_gn35371
